Glycosphingolipid biosynthesis - ganglio series - Embiotoca jacksoni (black perch)
KEGG pathway eja00604
Organism: Embiotoca jacksoni (black perch) (Eukaryotes > Animals > Fishes > other Teleostei)
Derived from the reference map by orthology, which does not show that the pathway is active here.
Class: Metabolism > Glycan biosynthesis and metabolism

Glycosphingolipid biosynthesis, ganglio series, LacCer => GT3 (module M00069, complete in this genome)
(1) Lactosylceramide => GM3. CMP-N-acetylneuraminate + Lactosylceramide <=> CMP + GM3 (R05937, EC 2.4.3.9). Catalysed by lactosylceramide alpha-2,3-sialyltransferase (sialyltransferase 9): st3gal5 (138211237).
(2) GM3 => GD3. CMP-N-acetylneuraminate + GM3 <=> CMP + GD3 (R05940, EC 2.4.3.8). Catalysed by alpha-N-acetylneuraminate alpha-2,8-sialyltransferase (sialyltransferase 8A): st8sia1 (138207524).
(3) GD3 => GT3. CMP-N-acetylneuraminate + GD3 <=> CMP + GT3 (R05947, EC 2.4.3.8). Catalysed by alpha-N-acetyl-neuraminate alpha-2,8-sialyltransferase (sialyltransferase 8E): st8sia5 (138210393); alpha-N-acetylneuraminate alpha-2,8-sialyltransferase (sialyltransferase 8A): st8sia1.

Further reactions
- Lactosylceramide => GA2. UDP-N-acetyl-D-galactosamine + Lactosylceramide <=> UDP + GA2 (R05938, EC 2.4.1.92). Catalysed by (N-Acetylneuraminyl)-galactosylglucosylceramide N-acetylgalactosaminyltransferase: b4galnt1a (138193256), b4galnt1b (138201361).
- GA2 => Asialo-GM1. UDP-D-galactose + GA2 <=> UDP + Asialo-GM1 (R05956, EC 2.4.1.62). Catalysed by ganglioside galactosyltransferase: b3galt4 (138193082).
- Asialo-GM1 => GM1b. CMP-N-acetylneuraminate + Asialo-GM1 <=> CMP + GM1b (R05957, EC 2.4.3.2). Catalysed by beta-galactoside alpha-2,3-sialyltransferase (sialyltransferase 4A): 138214678.
- GM1b => GD1c. CMP-N-acetylneuraminate + GM1b <=> CMP + GD1c (R05958). Catalysed by alpha-N-acetyl-neuraminate alpha-2,8-sialyltransferase (sialyltransferase 8E): st8sia5.
- GM1b => GD1a. CMP-N-acetylneuraminate + GM1b <=> CMP + GD1a (R05959, EC 2.4.3.7). Catalysed by N-acetylgalactosaminide alpha-2,6-sialyltransferase (sialyltransferase 7C): st6galnac3 (138203224); N-acetylgalactosaminide alpha-2,6-sialyltransferase (sialyltransferase 7D): st6galnac4 (138210114); N-acetylgalactosaminide alpha-2,6-sialyltransferase (sialyltransferase 7E): st6galnac5b (138198748), st6galnac5a (138203216); N-acetylgalactosaminide alpha-2,6-sialyltransferase (sialyltransferase 7F): st6galnac6 (138210098).
- GM3 => GM2. UDP-N-acetyl-D-galactosamine + GM3 <=> UDP + GM2 (R05939, EC 2.4.1.92). Catalysed by (N-Acetylneuraminyl)-galactosylglucosylceramide N-acetylgalactosaminyltransferase: b4galnt1a, b4galnt1b.
- GM2 => GM1. UDP-D-galactose + GM2 <=> UDP + GM1 (R05941, EC 2.4.1.62). Catalysed by ganglioside galactosyltransferase: b3galt4.
- GM1 => GD1a. CMP-N-acetylneuraminate + GM1 <=> CMP + GD1a (R05942, EC 2.4.3.2). Catalysed by beta-galactoside alpha-2,3-sialyltransferase (sialyltransferase 4A): 138214678.
- GD1a => GT1a. CMP-N-acetylneuraminate + GD1a <=> CMP + GT1a (R05943, EC 2.4.3.-). Catalysed by alpha-N-acetyl-neuraminate alpha-2,8-sialyltransferase (sialyltransferase 8E): st8sia5.
- GD1a => GT1aalpha. CMP-N-acetylneuraminate + GD1a <=> CMP + GT1aalpha (R05945). Catalysed by N-acetylgalactosaminide alpha-2,6-sialyltransferase (sialyltransferase 7F): st6galnac6.
- GM1 => GM2. GM1 + H2O <=> GM2 + D-Galactose (R06010, EC 3.2.1.23). Catalysed by beta-galactosidase: glb1 (138209450).
- GM2 => GM3. GM2 + H2O <=> GM3 + N-Acetyl-D-galactosamine (R06004, EC 3.2.1.52). Catalysed by hexosaminidase: hexa (138206446), hexb (138209705).
- GD3 => GD2. UDP-N-acetyl-D-galactosamine + GD3 <=> UDP + GD2 (R05946, EC 2.4.1.92). Catalysed by (N-Acetylneuraminyl)-galactosylglucosylceramide N-acetylgalactosaminyltransferase: b4galnt1a, b4galnt1b.
- GD2 => GD1b. UDP-D-galactose + GD2 <=> UDP + GD1b (R05948, EC 2.4.1.62). Catalysed by ganglioside galactosyltransferase: b3galt4.
- GD1b => GT1b. CMP-N-acetylneuraminate + GD1b <=> CMP + GT1b (R05949, EC 2.4.3.2). Catalysed by beta-galactoside alpha-2,3-sialyltransferase (sialyltransferase 4A): 138214678.
- GT1b => GQ1b. CMP-N-acetylneuraminate + GT1b <=> CMP + GQ1b (R05950, EC 2.4.99.-). Catalysed by alpha-N-acetyl-neuraminate alpha-2,8-sialyltransferase (sialyltransferase 8E): st8sia5.
- GT1b => GQ1balpha. CMP-N-acetylneuraminate + GT1b <=> CMP + GQ1balpha (R05951). Catalysed by N-acetylgalactosaminide alpha-2,6-sialyltransferase (sialyltransferase 7F): st6galnac6.
- GT3 => GT2. UDP-N-acetyl-D-galactosamine + GT3 <=> UDP + GT2 (R05952, EC 2.4.1.92). Catalysed by (N-Acetylneuraminyl)-galactosylglucosylceramide N-acetylgalactosaminyltransferase: b4galnt1a, b4galnt1b.
- GT2 => GT1c. UDP-D-galactose + GT2 <=> UDP + GT1c (R05953, EC 2.4.1.62). Catalysed by ganglioside galactosyltransferase: b3galt4.

Other genes on the map
- slc33a1 (138197095): MFS transporter, PAT family, solute carrier family 33 (acetyl-CoA transportor), member 1 [K03372; EC 2.3.1.-]

Modules complete in this genome
- Glycosphingolipid biosynthesis, ganglio series, LacCer => GT3 (M00069)
